Organism: Rattus rattus
Source: Rat Genome Database Pathway Ontology annotations
Evidence codes: ISO sequence orthology

Genes annotated directly (6):
- Ube2n (ubiquitin conjugating enzyme E2 N): ISO PMID:11020223
- Ube2d4 (ubiquitin conjugating enzyme E2 D4 (putative)): ISO PMID:11020223
- Ube2i (ubiquitin conjugating enzyme E2 I): ISO PMID:11020223
- Ube2d3 (ubiquitin conjugating enzyme E2 D3): ISO PMID:11020223
- Psen2 (presenilin 2): ISO PMID:10976645
- Ube2g1 (ubiquitin conjugating enzyme E2 G1): ISO PMID:11020223

Pathway: Alzheimer's disease pathway
A mostly sporadic, late-onset condition affecting the central nervous system, that is the most prevalent neurodegenerative disease and the most common form of dementia. It is characterized by the presence of amyloid plaques and fibril tangles. Possible pathways affected range from protein mis-folding and aggregation, to oxidative stress and impaired metal homeostasis.
Identifier: PW:0000015
Synonyms: Alzheimer disease pathway
Parent terms: is a neurodegenerative pathway
